Fatty acids biosynthesis in Roseibacterium elongatum DSM 19469 DFL-43

Genome GCF_000590925.1 (Alphaproteobacteria); 14 of 15 orthologous groups present.

- AccA, Acetyl-CoA carboxylase alpha subunit (COG0825; EC 6.4.1.2): ROSELON_RS06840 (WP_025311678.1, 319 aa)
  hydrogencarbonate + acetyl-CoA + ATP = malonyl-CoA + ADP + phosphate + H(+)
- AccB, Biotin carboxyl carrier protein (COG0511): ROSELON_RS15795 (WP_025313275.1, 164 aa)
- AccC, Biotin carboxylase (COG0439; EC 6.3.4.14): ROSELON_RS15800 (WP_025313276.1, 448 aa)
  N(6)-biotinyl-L-lysyl-[protein] + hydrogencarbonate + ATP = N(6)-carboxybiotinyl-L-lysyl-[protein] + ADP + phosphate + H(+)
- AccD, Acetyl-CoA carboxylase beta subunit (COG0777; EC 6.4.1.2): ROSELON_RS05370 (WP_025311402.1, 315 aa)
  hydrogencarbonate + acetyl-CoA + ATP = malonyl-CoA + ADP + phosphate + H(+)
- FabH, 3-oxoacyl-[acyl-carrier-protein] synthase III (COG0332; EC 2.3.1.41;EC 2.3.1.180): ROSELON_RS09385 (WP_025312152.1, 374 aa), ROSELON_RS11915 (WP_025312607.1, 324 aa)
  a fatty acyl-[ACP] + malonyl-[ACP] + H(+) = a 3-oxoacyl-[ACP] + holo-[ACP] + CO2; malonyl-[ACP] + acetyl-CoA + H(+) = 3-oxobutanoyl-[ACP] + CO2 + CoA
- FabG, 3-oxoacyl-[acyl-carrier-protein] reductase (COG1028; EC 1.1.1.100): ROSELON_RS00250 (WP_025310466.1, 248 aa), ROSELON_RS00480 (WP_025310506.1, 214 aa), ROSELON_RS00720 (WP_025310546.1, 259 aa), ROSELON_RS03125 (WP_025310991.1, 269 aa), ROSELON_RS03325 (WP_025311025.1, 258 aa), ROSELON_RS03345 (WP_025311029.1, 267 aa), ROSELON_RS03420 (WP_025311041.1, 257 aa), ROSELON_RS06935 (WP_025311697.1, 240 aa), ROSELON_RS07915 (WP_025311876.1, 246 aa), ROSELON_RS09240 (WP_025312124.1, 256 aa), ROSELON_RS10060 (WP_025312275.1, 235 aa), ROSELON_RS11230 (WP_025312488.1, 245 aa), ROSELON_RS13050 (WP_025312798.1, 284 aa), ROSELON_RS13060 (WP_025312800.1, 265 aa), ROSELON_RS14305 (WP_025313018.1, 253 aa), ROSELON_RS15260 (WP_025313174.1, 235 aa), ROSELON_RS17110 (WP_245605380.1, 278 aa), ROSELON_RS17125 (WP_025313507.1, 268 aa)
  a (3R)-hydroxyacyl-[ACP] + NADP(+) = a 3-oxoacyl-[ACP] + NADPH + H(+)
- FabA, 3-hydroxymyristoyl/3-hydroxydecanoyl-[acyl carrier protein] dehydratase (COG0764; EC 4.2.1.59): ROSELON_RS12605 (WP_025312716.1, 159 aa)
  a (3R)-hydroxyacyl-[ACP] = a (2E)-enoyl-[ACP] + H2O
- FabI, Enoyl-[acyl-carrier-protein] reductase (COG0623; EC 1.3.1.9): ROSELON_RS11370 (WP_025312513.1, 262 aa), ROSELON_RS12495 (WP_025312701.1, 270 aa)
  a 2,3-saturated acyl-[ACP] + NAD(+) = a (2E)-enoyl-[ACP] + NADH + H(+)
- FabB, 3-oxoacyl-[acyl-carrier-protein] synthase (COG0304; EC 2.3.1.41): ROSELON_RS11240 (WP_025312490.1, 418 aa), ROSELON_RS11365 (WP_025312512.1, 409 aa), ROSELON_RS13960 (WP_025312957.1, 403 aa)
  a fatty acyl-[ACP] + malonyl-[ACP] + H(+) = a 3-oxoacyl-[ACP] + holo-[ACP] + CO2
- PaaJ, Acetyl-CoA acetyltransferase (COG0183; EC 2.3.1.9): ROSELON_RS03885 (WP_025311122.1, 392 aa), ROSELON_RS04665 (WP_025311267.1, 392 aa), ROSELON_RS11055 (WP_025312456.1, 401 aa), ROSELON_RS16915 (WP_025313468.1, 403 aa)
  2 acetyl-CoA = acetoacetyl-CoA + CoA
- FadB, 3-hydroxyacyl-CoA dehydrogenase (COG1250; EC 1.1.1.35): ROSELON_RS00230 (WP_025310463.1, 442 aa), ROSELON_RS07140 (WP_025311735.1, 291 aa), ROSELON_RS11150 (WP_025312474.1, 669 aa), ROSELON_RS12970 (WP_025312784.1, 467 aa), ROSELON_RS16930 (WP_025313471.1, 735 aa)
  a (3S)-3-hydroxyacyl-CoA + NAD(+) = a 3-oxoacyl-CoA + NADH + H(+)
- CaiD, Enoyl-CoA hydratase/carnithine racemase (COG1024; EC 4.2.1.17;EC 4.2.1.149): ROSELON_RS00925 (WP_025310585.1, 265 aa), ROSELON_RS01470 (WP_025310685.1, 252 aa), ROSELON_RS04030 (WP_025311150.1, 207 aa), ROSELON_RS06100 (WP_025311541.1, 258 aa), ROSELON_RS11115 (WP_025312467.1, 264 aa), ROSELON_RS11150 (WP_025312474.1, 669 aa), ROSELON_RS12720 (WP_025312736.1, 264 aa), ROSELON_RS13935 (WP_025312953.1, 258 aa), ROSELON_RS14525 (WP_025313056.1, 344 aa), ROSELON_RS16930 (WP_025313471.1, 735 aa)
  (1) a 4-saturated-(3S)-3-hydroxyacyl-CoA = a (3E)-enoyl-CoA + H2O. (2) a (3S)-3-hydroxyacyl-CoA = a (2E)-enoyl-CoA + H2O; (R)-carnitinyl-CoA = crotonobetainyl-CoA + H2O
- CaiA, Acyl-CoA dehydrogenase (COG1960; EC 1.3.99.-): ROSELON_RS00960 (WP_025310592.1, 387 aa), ROSELON_RS03185 (WP_025311002.1, 566 aa), ROSELON_RS07085 (WP_025311724.1, 561 aa), ROSELON_RS10695 (WP_245605327.1, 353 aa), ROSELON_RS10700 (WP_025312393.1, 395 aa), ROSELON_RS10705 (WP_025312394.1, 404 aa), ROSELON_RS10710 (WP_025312395.1, 411 aa), ROSELON_RS14520 (WP_025313055.1, 381 aa), ROSELON_RS16900 (WP_025313465.1, 591 aa)
- AcpP, Acyl carrier protein (COG0236): ROSELON_RS09990 (WP_198020746.1, 668 aa), ROSELON_RS10285 (WP_025312315.1, 86 aa), ROSELON_RS11235 (WP_025312489.1, 77 aa), ROSELON_RS13965 (WP_025312958.1, 89 aa)
Not found in this genome: FabD (COG0331)
